9785 (GEMsforTrophicLevels): Vitamin A metabolism
Organism: Loxodonta africana
10 reactions and 8 genes.

1. Lecithin Retinol Acyltransferase (LRAT)
   PC-LD pool + retinol -> 2-lysolecithin pool + retinyl-ester  (cytosol)
   Genes: LRAT
   Evidence: PMID 14596594, 1503811, 15474300

2. Lecithin Retinol Acyltransferase (11-Cis) (LRAT1), EC 1.14.14.1
   11-cis-retinol + PC-LD pool -> 2-lysolecithin pool + retinyl-ester  (cytosol)
   Evidence: PMID 1503811

3. Lecithin Retinol Acyltransferase (9-Cis) (LRAT2), EC 5.4.99.7
   9-cis-retinol + PC-LD pool -> 2-lysolecithin pool + Fatty Acid 9-Cis-Retinol  (cytosol)
   Evidence: PMID 1503811

4. Retinol Dehydrogenase (9-Cis, NADPH) (RDH2a), EC 1.1.1.105
   9-cis-retinol + NADP+ -> 9-cis-retinal + H+ + NADPH  (cytosol)
   Genes: RDH13 or SDR16C5 or RDH11 or RDH8 or RDH14 or RDH12
   Evidence: PMID 12226107, 12372410, 12435598, 1503811, 15258582, 15322982

5. RE1906 (RE1906C), EC 2.5.1.18
   9-cis-retinal + H+ + NADPH + O2 -> 4-OH-retinal + H2O + NADP+  (cytosol)
   Evidence: PMID 9647871

6. RE1905 (RE1905C), EC 2.5.1.18
   11-cis-retinal + H+ + NADPH + O2 -> 4-OH-9-cis-retinal + H2O + NADP+  (cytosol)
   Evidence: PMID 9647871

7. Glucuronosyltransferase (RE2146C), EC 2.4.1.17
   UDP-glucuronate + Rac-5,6-Epoxy-Retinoate -> rac-5,6-epoxy-retinoyl-beta-D-glucuronide + UDP  (cytosol)
   Genes: ENSLAFG00000031174
   Evidence: PMID 10702251

8. RE2152 (RE2152C), EC 1.14.99.1
   H2O + 2 NAD+ + Vitamin A2 <-> 3 H+ + 2 NADH + All-Trans-3,4-Didehydroretinoate  (cytosol)
   Evidence: PMID 9647871

9. RE2250 (RE2250C), EC 2.1.1.6
   13,14-Epoxy-Retinol <-> 14-Hydroxy-4,14-Retro-Retinol  (cytosol)
   Evidence: PMID 9647871

10. RE2452 (RE2452C)
   H2O + 13,14-Epoxy-Retinol <-> 13,14-Dihydroxy-Retinol  (cytosol)
   Evidence: PMID 7642543

Genes: LRAT, RDH13, SDR16C5, RDH11, RDH8, RDH14, RDH12, ENSLAFG00000031174